Terpenoid backbone biosynthesis in Burkholderia sp. (strain CCGE1003)
Subsystem of Path2Models BMID000000141562, a genome-scale metabolic model of Burkholderia sp. (strain CCGE1003). It holds 19 reactions and 30 genes.
The model assigns no subsystems; reactions are grouped by the KEGG pathway of their KEGG reaction, so a group may be only a fragment of its pathway. Arrows are two-way because the pipeline did not curate directions.

1. Acetyl-CoA:acetyl-CoA C-acetyltransferase (MNXR341_i), EC 2.3.1.16, 2.3.1.9
   CoA + acetoacetyl-CoA(4-) ⇌ 2 acetyl-CoA(4-)  (intracellular)
   Genes: BC1003_0202 or BC1003_0698 or BC1003_1557 or BC1003_1562 or BC1003_1641 or BC1003_1956 or BC1003_5944

2. 1-Deoxy-D-xylulose-5-phosphate pyruvate-lyase (carboxylating) (MNXR1819_i), EC 2.2.1.7
   H(+) + pyruvate + D-glyceraldehyde 3-phosphate ⇌ CO(2) + 1-deoxy-D-xylulose 5-phosphate(2-)  (intracellular)
   Genes: BC1003_4540 or MetaCyc_GBXV_4615_MONOMER

3. 1-Deoxy-D-xylulose-5-phosphate isomeroreductase (MNXR1818_i), EC 1.1.1.267
   H(+) + NADPH + 1-deoxy-D-xylulose 5-phosphate(2-) ⇌ 2-C-methyl-D-erythritol 4-phosphate(2-) + NADP(+)  (intracellular)
   Genes: BC1003_1294 or MetaCyc_GBXV_1311_MONOMER

4. CTP: 2-C-Methyl-D-erythritol 4-phosphate cytidylyltransferase (MNXR3483_i), EC 2.7.7.60
   H(+) + diphosphate(3-) + 4-CDP-2-C-methyl-D-erythritol(2-) ⇌ H(+) + 2-C-methyl-D-erythritol 4-phosphate(2-) + CTP(3-)  (intracellular)
   Genes: BC1003_1586 or MetaCyc_GBXV_1608_MONOMER

5. dimethyallyl diphosphate:NADP+ oxidoreductase (MNXR57608_i), EC 1.17.1.2
   Dimethylallyl diphosphate + H2O + NADP(+) ⇌ H(+) + NADPH + 1-hydroxy-2-methyl-2-(E)-butenyl 4-diphosphate  (intracellular)
   Genes: BC1003_2730 or BC1003_4517 or MetaCyc_GBXV_2780_MONOMER or MetaCyc_GBXV_4592_MONOMER

6. (E)-4-hydroxy-3-methylbut-2-en-1-yl-diphosphate:oxidized ferredoxin oxidoreductase (hydrating) (MNXR57061_i), EC 1.17.7.1
   H(+) + 2-C-methyl-D-erythritol 2,4-cyclic diphosphate(2-) + 2 reduced ferredoxin ⇌ 2 oxidized ferredoxin + H2O + 1-hydroxy-2-methyl-2-(E)-butenyl 4-diphosphate  (intracellular)
   Genes: BC1003_1204 or MetaCyc_GBXV_1215_MONOMER

7. R08210 (MNXR55241_i), EC 1.17.1.2
   Dimethylallyl diphosphate + H2O + NAD(+) ⇌ H(+) + NADH(2-) + 1-hydroxy-2-methyl-2-(E)-butenyl 4-diphosphate  (intracellular)
   Genes: BC1003_2730 or BC1003_4517

8. isopentenyl-diphosphate:NAD(P)+ oxidoreductase (MNXR57060_i), EC 1.17.1.2
   H2O + NADP(+) + Isopentenyl diphosphate ⇌ H(+) + NADPH + 1-hydroxy-2-methyl-2-(E)-butenyl 4-diphosphate  (intracellular)
   Genes: BC1003_2730 or BC1003_4517 or MetaCyc_GBXV_2780_MONOMER or MetaCyc_GBXV_4592_MONOMER

9. isopentenyl-diphosphate:NAD+ oxidoreductase (MNXR55660_i), EC 1.17.1.2
   H2O + NAD(+) + Isopentenyl diphosphate ⇌ H(+) + NADH(2-) + 1-hydroxy-2-methyl-2-(E)-butenyl 4-diphosphate  (intracellular)
   Genes: BC1003_2730 or BC1003_4517

10. (R)-Mevalonate:NAD+ oxidoreductase (CoA-acetylating) (MNXR14942_i), EC 1.1.1.88
   2 H(+) + 2 NADH(2-) + (3S)-3-hydroxy-3-methylglutaryl-CoA(5-) ⇌ CoA + (R)-mevalonate + 2 NAD(+)  (intracellular)
   Genes: BC1003_4219 or MetaCyc_GBXV_4288_MONOMER

11. (R)-Mevalonate:NADP+ oxidoreductase (CoA acylating) (MNXR2981_i), EC 1.1.1.34
   2 H(+) + (3S)-3-hydroxy-3-methylglutaryl-CoA(5-) + 2 NADPH ⇌ CoA + (R)-mevalonate + 2 NADP(+)  (intracellular)
   Genes: BC1003_4219

12. ATP:4-(Cytidine 5'-diphospho)-2-C-methyl-D-erythritol 2-phosphotransferase (MNXR1102_i), EC 2.7.1.148
   H(+) + 4-CDP-2-C-methyl-D-erythritol 2-phosphate + ADP ⇌ 4-CDP-2-C-methyl-D-erythritol(2-) + ATP  (intracellular)
   Genes: BC1003_0312 or MetaCyc_GBXV_316_MONOMER

13. 2-Phospho-4-(cytidine 5'-diphospho)-2-C-methyl-D-erythritol CMP-lyase (cyclizing) (MNXR3474_i), EC 4.6.1.12
   4-CDP-2-C-methyl-D-erythritol 2-phosphate ⇌ 2-C-methyl-D-erythritol 2,4-cyclic diphosphate(2-) + CMP  (intracellular)
   Genes: BC1003_1587 or MetaCyc_GBXV_1609_MONOMER

14. CAAX protease (MNXR61243_i), EC 3.4.22.-, 3.4.24.84
   H2O + S-Farnesyl protein ⇌ a peptide + Protein C-terminal S-farnesyl-L-cysteine  (intracellular)
   Genes: BC1003_2567

15. Isopentenyl-diphosphate delta3-delta2-isomerase (MNXR55657_i), EC 5.3.3.2
   Dimethylallyl diphosphate ⇌ Isopentenyl diphosphate  (intracellular)

16. GPPSYN-RXN (MNXR55238_i), EC 2.5.1.1, 2.5.1.10, 2.5.1.29
   Dimethylallyl diphosphate + Isopentenyl diphosphate ⇌ Geranyl diphosphate + diphosphate(3-)  (intracellular)
   Genes: BC1003_4541

17. Geranyl-diphosphate:isopentenyl-diphosphate geranyltrans-transferase (MNXR55607_i), EC 2.5.1.1, 2.5.1.10, 2.5.1.29
   Geranyl diphosphate + Isopentenyl diphosphate ⇌ diphosphate(3-) + Farnesyl diphosphate  (intracellular)
   Genes: BC1003_4541

18. (2E,6E)-farnesyl-diphosphate:isopentenyl-diphosphate cistransferase (adding 8 isopentenyl units) (MNXR55990_i), EC 2.5.1.31
   Farnesyl diphosphate + 8 Isopentenyl diphosphate ⇌ 8 diphosphate(3-) + Undecaprenyl diphosphate  (intracellular)
   Genes: BC1003_1292 or MetaCyc_GBXV_1309_MONOMER

19. (2E,6E)-farnesyl-diphosphate:isopentenyl-diphosphate farnesyltranstransferase (adding 5 isopentenyl units) (MNXR55805_i), EC 2.5.1.90
   Farnesyl diphosphate + 5 Isopentenyl diphosphate ⇌ 5 diphosphate(3-) + all-trans-Octaprenyl diphosphate  (intracellular)
   Genes: BC1003_3036

Genes: BC1003_0202, BC1003_0698, BC1003_1557, BC1003_1562, BC1003_1641, BC1003_1956, BC1003_5944, BC1003_4540, MetaCyc_GBXV_4615_MONOMER, BC1003_1294, MetaCyc_GBXV_1311_MONOMER, BC1003_1586, MetaCyc_GBXV_1608_MONOMER, BC1003_0312, MetaCyc_GBXV_316_MONOMER, BC1003_1587, MetaCyc_GBXV_1609_MONOMER, BC1003_1204, MetaCyc_GBXV_1215_MONOMER, BC1003_4219, MetaCyc_GBXV_4288_MONOMER, BC1003_2730, BC1003_4517, MetaCyc_GBXV_2780_MONOMER, MetaCyc_GBXV_4592_MONOMER, BC1003_4541, BC1003_1292, MetaCyc_GBXV_1309_MONOMER, BC1003_3036, BC1003_2567